A KEGG organism pathway
Organism: Actinosynnema mirum (Prokaryotes > Bacteria > Actinomycetota > Actinosynnema)
The steps and any description are KEGG's general ones. This genome's genes are matched to them by orthology.

Reaction sequence 1 (genes listed for only part of it):
1. L-Glutamate => 4-Aminobutanoate. Reaction R00261. No gene is listed for this step.
2. 4-Aminobutanoate <=> Succinate semialdehyde. 4-Aminobutanoate + 2-Oxoglutarate <=> Succinate semialdehyde + L-Glutamate (R01648, EC 2.6.1.19). Catalysed by 4-aminobutyrate aminotransferase: Amir_2104, Amir_3076.
3. Succinate semialdehyde => Succinate. Succinate semialdehyde + NAD+ + H2O <=> Succinate + NADH + H+ (R00713, EC 1.2.1.16). Catalysed by succinate-semialdehyde dehydrogenase / glutarate-semialdehyde dehydrogenase: Amir_4685, Amir_4858. Alternatively: Succinate semialdehyde + NADP+ + H2O <=> Succinate + NADPH + H+ (R00714, EC 1.2.1.16, 1.2.1.79). Catalysed by succinate-semialdehyde dehydrogenase / glutarate-semialdehyde dehydrogenase: Amir_4685, Amir_4858.

Further reactions:
  Acetyl-CoA <=> Acetoacetyl-CoA. 2 Acetyl-CoA <=> CoA + Acetoacetyl-CoA (R00238, EC 2.3.1.9). Catalysed by acetyl-CoA C-acetyltransferase: Amir_0699, Amir_4371, Amir_5668, Amir_6104, Amir_6972.
  (S)-3-Hydroxy-3-methylglutaryl-CoA => Acetoacetate + Acetyl-CoA. (S)-3-Hydroxy-3-methylglutaryl-CoA <=> Acetyl-CoA + Acetoacetate (R01360, EC 4.1.3.4). Catalysed by hydroxymethylglutaryl-CoA lyase: Amir_6387.
  Acetoacetate => Acetoacetyl-CoA. ATP + Acetoacetate + CoA <=> AMP + Diphosphate + Acetoacetyl-CoA (R01357, EC 6.2.1.16). Catalysed by acetoacetyl-CoA synthetase: Amir_0152.
  Succinate <=> Fumarate. Quinone + Succinate <=> Hydroquinone + Fumarate (R02164, EC 1.3.5.1). Catalysed by succinate dehydrogenase flavoprotein subunit: Amir_1426, Amir_6464; succinate dehydrogenase iron-sulfur subunit: Amir_1427, Amir_6465; succinate dehydrogenase cytochrome b subunit: Amir_6462; succinate dehydrogenase membrane anchor subunit: Amir_6463.
  Pyruvate => Acetyl-CoA. Acetyl-CoA + Formate <=> CoA + Pyruvate (R00212, EC 2.3.1.54). Catalysed by formate C-acetyltransferase: Amir_2418.
  Pyruvate => (S)-2-Acetolactate. (S)-2-Acetolactate + CO2 <=> 2 Pyruvate (R00226, EC 2.2.1.6). Catalysed by acetolactate synthase I/II/III large subunit: Amir_2846, Amir_4859, Amir_6021; acetolactate synthase I/III small subunit: Amir_6020.
  Pyruvate => Acetyl-CoA. 2 Reduced ferredoxin + Acetyl-CoA + CO2 + 2 H+ <=> 2 Oxidized ferredoxin + Pyruvate + CoA (R01196, EC 1.2.7.11). Catalysed by 2-oxoglutarate/2-oxoacid ferredoxin oxidoreductase subunit alpha: Amir_6664; 2-oxoglutarate/2-oxoacid ferredoxin oxidoreductase subunit beta: Amir_6665.
  Crotonoyl-CoA <=> (S)-3-Hydroxybutanoyl-CoA. (S)-3-Hydroxybutanoyl-CoA <=> Crotonoyl-CoA + H2O (R03026, EC 4.2.1.17). Catalysed by enoyl-CoA hydratase: Amir_6065, Amir_6663; 3-hydroxyacyl-CoA dehydrogenase / enoyl-CoA hydratase / 3-hydroxybutyryl-CoA epimerase: Amir_4372, Amir_5669.
  (S)-3-Hydroxybutanoyl-CoA <=> Acetoacetyl-CoA. (S)-3-Hydroxybutanoyl-CoA + NAD+ <=> Acetoacetyl-CoA + NADH + H+ (R01975, EC 1.1.1.35). Catalysed by 3-hydroxyacyl-CoA dehydrogenase / enoyl-CoA hydratase / 3-hydroxybutyryl-CoA epimerase: Amir_4372, Amir_5669.
  (S)-3-Hydroxybutanoyl-CoA <=> Acetoacetyl-CoA. (S)-3-Hydroxybutanoyl-CoA + NADP+ <=> Acetoacetyl-CoA + NADPH + H+ (R01976, EC 1.1.1.157). Catalysed by 3-hydroxybutyryl-CoA dehydrogenase: Amir_0610, Amir_2073.
  (S)-3-Hydroxybutanoyl-CoA <=> (R)-3-Hydroxybutanoyl-CoA (R03276, EC 5.1.2.3). Catalysed by 3-hydroxyacyl-CoA dehydrogenase / enoyl-CoA hydratase / 3-hydroxybutyryl-CoA epimerase: Amir_4372, Amir_5669.
  Crotonoyl-CoA => Butanoyl-CoA. Butanoyl-CoA + NADP+ <=> Crotonoyl-CoA + NADPH + H+ (R09738, EC 1.3.1.86). Catalysed by crotonyl-CoA reductase: Amir_3664.
  2-Hydroxyglutarate <=> 2-Hydroxyglutaryl-CoA. Acetyl-CoA + 2-Hydroxyglutarate <=> Acetate + 2-Hydroxyglutaryl-CoA (R04000, EC 2.8.3.12). Catalysed by glutaconate CoA-transferase, subunit A: Amir_5087; glutaconate CoA-transferase, subunit B: Amir_5086.

Compounds on the reference map, across all species:
Pyruvate; Acetyl-CoA; L-Glutamate; 2-Oxoglutarate; Succinate; Succinyl-CoA; Fumarate; Methanol; Butanoyl-CoA; Acetoacetate; Acetone; Succinate semialdehyde; Butanoic acid; Acetoacetyl-CoA; 4-Aminobutanoate; (S)-3-Hydroxy-3-methylglutaryl-CoA; (R)-Malate; Diacetyl; (R)-Acetoin; Crotonoyl-CoA; 4-Hydroxybutanoic acid; (R)-3-Hydroxybutanoate; (S)-3-Hydroxybutanoyl-CoA; Maleic acid; Butanal; (S)-Acetoin; Propan-2-ol; Vinylacetyl-CoA; Glutaconyl-1-CoA; Butanoylphosphate; 2-Hydroxyglutarate; (R,R)-Butane-2,3-diol; (S,S)-Butane-2,3-diol; 2-Hydroxyglutaryl-CoA; (R)-3-Hydroxybutanoyl-CoA; (R)-3-((R)-3-Hydroxybutanoyloxy)butanoate; (S)-2-Acetolactate; 1-Butanol; Poly-beta-hydroxybutyrate; 3-Butynoate; 3-Butyn-1-al; 3-Butyn-1-ol; 4-Hydroxybutyryl-CoA; Methyl acetate; meso-2,3-Butanediol; Propane; Butane

Name of this pathway: Butanoate metabolism - Actinosynnema mirum
KEGG pathway ami00650
Class: Metabolism > Carbohydrate metabolism

Related pathways:
  Glycolysis / Gluconeogenesis; Citrate cycle (TCA cycle); Alanine, aspartate and glutamate metabolism; Arginine and proline metabolism; Pyruvate metabolism; Vitamin B6 metabolism
